L-arginine biosynthesis in Thermovibrio guaymasensis

Class: Amino-acid biosynthesis. Proteins placed by automatic annotation (unreviewed entries).

Sub-pathway: N(2)-acetyl-L-ornithine from L-glutamate
Step 1 of 4: amino-acid N-acetyltransferase (EC 2.3.1.1); glutamate N-acetyltransferase (EC 2.3.1.35). Genes: argJ (C7457_0269, A0A420W7Y6)
  L-glutamate + acetyl-CoA = N-acetyl-L-glutamate + CoA + H(+) [RHEA:24292]
  N(2)-acetyl-L-ornithine + L-glutamate = N-acetyl-L-glutamate + L-ornithine [RHEA:15349]
Step 2 of 4: acetylglutamate kinase (EC 2.7.2.8). Genes: argB (C7457_0427, A0A420W8A8)
  N-acetyl-L-glutamate + ATP = N-acetyl-L-glutamyl 5-phosphate + ADP [RHEA:14629]
Step 3 of 4: N-acetyl-gamma-glutamyl-phosphate reductase (EC 1.2.1.38). Genes: argC (C7457_1318, A0A420W6Z5)
  N-acetyl-L-glutamate 5-semialdehyde + phosphate + NADP(+) = N-acetyl-L-glutamyl 5-phosphate + NADPH + H(+) [RHEA:21588]
Step 4 of 4: acetylornithine transaminase (EC 2.6.1.11). Genes: argD (C7457_0352, A0A420W849)
  N(2)-acetyl-L-ornithine + 2-oxoglutarate = N-acetyl-L-glutamate 5-semialdehyde + L-glutamate [RHEA:18049]

Sub-pathway: carbamoyl phosphate from bicarbonate
Step 1 of 1: carbamoyl-phosphate synthase (glutamine-hydrolyzing) (EC 6.3.5.5). Genes: carA (C7457_1227, A0A420W6U9)
  hydrogencarbonate + L-glutamine + 2 ATP + H2O = carbamoyl phosphate + L-glutamate + 2 ADP + phosphate + 2 H(+) [RHEA:18633]
  L-glutamine + H2O = L-glutamate + NH4(+) [RHEA:15889]
Step 1 of 1: carbamoyl-phosphate synthase (glutamine-hydrolyzing) (EC 6.3.5.5); carbamoyl-phosphate synthase (ammonia) (EC 6.3.4.16). Genes: carB (C7457_1583, A0A420W5H7)
  hydrogencarbonate + L-glutamine + 2 ATP + H2O = carbamoyl phosphate + L-glutamate + 2 ADP + phosphate + 2 H(+) [RHEA:18633]
  hydrogencarbonate + NH4(+) + 2 ATP = carbamoyl phosphate + 2 ADP + phosphate + 2 H(+) [RHEA:18029]

Sub-pathway: L-arginine from L-ornithine and carbamoyl phosphate
Step 2 of 3: argininosuccinate synthase (EC 6.3.4.5). Genes: argG (C7457_1159, A0A420W6K8)
  L-citrulline + L-aspartate + ATP = 2-(N(omega)-L-arginino)succinate + AMP + diphosphate + H(+) [RHEA:10932]
Step 3 of 3: argininosuccinate lyase (EC 4.3.2.1). Genes: argH (C7457_1291, A0A420W6X9)
  2-(N(omega)-L-arginino)succinate = fumarate + L-arginine [RHEA:24020]
